Phosphatidylcholine biosynthesis in Talaromyces atroroseus

Class: Phospholipid metabolism. Proteins placed by automatic annotation (unreviewed entries).

Member: phosphatidylethanolamine N-methyltransferase (EC 2.1.1.17). Genes: UA08_00252 (A0A225ARM9)
  a 1,2-diacyl-sn-glycero-3-phosphoethanolamine + S-adenosyl-L-methionine = a 1,2-diacyl-sn-glycero-3-phospho-N-methylethanolamine + S-adenosyl-L-homocysteine + H(+) [RHEA:11164]
Member: phosphatidyl-N-methylethanolamine N-methyltransferase (EC 2.1.1.71). Genes: UA08_04315 (A0A1Q5Q845)
  a 1,2-diacyl-sn-glycero-3-phospho-N-methylethanolamine + S-adenosyl-L-methionine = a 1,2-diacyl-sn-glycero-3-phospho-N,N-dimethylethanolamine + S-adenosyl-L-homocysteine + H(+) [RHEA:32735]
  a 1,2-diacyl-sn-glycero-3-phospho-N,N-dimethylethanolamine + S-adenosyl-L-methionine = a 1,2-diacyl-sn-glycero-3-phosphocholine + S-adenosyl-L-homocysteine + H(+) [RHEA:32739]
